Chorismate biosynthesis in Polaribacter gangjinensis

Class: Metabolic intermediate biosynthesis. Proteins placed by automatic annotation (unreviewed entries).

Sub-pathway: chorismate from D-erythrose 4-phosphate and phosphoenolpyruvate
Step 3 of 7: 3-dehydroquinate dehydratase (EC 4.2.1.10). Genes: aroQ (BTO13_04530, A0A2S7WAB7)
  3-dehydroquinate = 3-dehydroshikimate + H2O [RHEA:21096]
Step 5 of 7: shikimate kinase (EC 2.7.1.71). Genes: aroK (BTO13_03980, A0A2S7WA28)
  shikimate + ATP = 3-phosphoshikimate + ADP + H(+) [RHEA:13121]
Step 6 of 7: 3-phosphoshikimate 1-carboxyvinyltransferase (EC 2.5.1.19). Genes: aroA (BTO13_11535, A0A2S7WDY6)
  3-phosphoshikimate + phosphoenolpyruvate = 5-O-(1-carboxyvinyl)-3-phosphoshikimate + phosphate [RHEA:21256]
Step 7 of 7: chorismate synthase (EC 4.2.3.5). Genes: aroC (BTO13_05950, A0A2S7WEU6)
  5-O-(1-carboxyvinyl)-3-phosphoshikimate = chorismate + phosphate [RHEA:21020]
